Caprolactam degradation in Paenibacillus timonensis
Subsystem of 225915.5 (emmamglass/ProbioticsAndWomensHealth), a genome-scale metabolic model of Paenibacillus timonensis. It holds 3 reactions and 9 genes.
The model file names no subsystems; reactions are grouped by the subsystem or pathway that their identifiers have in BiGG, VMH, KEGG or MetaCyc, so a group may be only a fragment of its pathway.
Gene identifiers with a prefix, such as lmoi:VV02_08280, appear to be sequence matches in KEGG and can belong to other species.

1. epsilon-Caprolactone lactonohydrolase, EC 3.1.1.-, 3.1.1.17
   2-Oxepanone + H2O → 6-Hydroxyhexanoate + H+  (cytosol)
   Genes: lmoi:VV02_08280 or gim:F1728_26430 or lmoi:VV02_16325 or fek:C1H87_01110 or psl:Psta_4204

2. N-cyclohexylformamide hydro-lyase, EC 4.2.1.103
   N-Cyclohexylformamide + H+ ⇌ Cyclohexyl isocyanide + H2O  (cytosol)
   Genes: bbe:BBR47_29870 or afi:Acife_1491 or pib:BBD41_23355

3. cyclohexanol:NAD+ oxidoreductase, EC 1.1.1.245, 1.1.1.90
   Cyclohexanone + NADH + H+ ⇌ Hexalin + NAD  (cytosol)
   Genes: pla:Plav_1760

Genes: lmoi:VV02_08280, gim:F1728_26430, lmoi:VV02_16325, fek:C1H87_01110, psl:Psta_4204, bbe:BBR47_29870, afi:Acife_1491, pib:BBD41_23355, pla:Plav_1760